Lipopolysaccharide biosynthesis in Salinisphaera orenii subsp. orenii MK-B5

Class: Bacterial outer membrane biogenesis. Proteins placed by automatic annotation (unreviewed entries).

Member: 3-deoxy-8-phosphooctulonate synthase (EC 2.5.1.55). Genes: kdsA (SAOR_00260, A0A423PXN9)
  D-arabinose 5-phosphate + phosphoenolpyruvate + H2O = 3-deoxy-alpha-D-manno-2-octulosonate-8-phosphate + phosphate [RHEA:14053]
